A KEGG organism pathway
Organism: Staphylococcus schweitzeri (Prokaryotes > Bacteria > Bacilli > Staphylococcus)
Genes are placed on KEGG's reference pathway by orthology. The organism may not use every step.

[Reactions]
  Acetyl-CoA => Acetoacetyl-CoA. 2 Acetyl-CoA <=> CoA + Acetoacetyl-CoA (R00238, EC 2.3.1.9). Catalysed by acetyl-CoA C-acetyltransferase: NCTC13712_00300, NCTC13712_00527.
  2-Phosphoglycolate => Glycolate. 2-Phosphoglycolate + H2O <=> Glycolate + Orthophosphate (R01334, EC 3.1.3.18). Catalysed by phosphoglycolate phosphatase: gph_1 (NCTC13712_00508), gph_2 (NCTC13712_00524).
  Hydrogen peroxide => Oxygen. 2 Hydrogen peroxide <=> Oxygen + 2 H2O (R00009, EC 1.11.1.6). Catalysed by catalase: katA (NCTC13712_01327).
  Glycine => L-Serine. 5,10-Methylenetetrahydrofolate + Glycine + H2O <=> Tetrahydrofolate + L-Serine (R00945, EC 2.1.2.1). Catalysed by glycine hydroxymethyltransferase: glyA (NCTC13712_02054).
  Hydroxypyruvate => D-Glycerate. D-Glycerate + NAD+ <=> Hydroxypyruvate + NADH + H+ (R01388, EC 1.1.1.26). Catalysed by glyoxylate reductase: ghrB_1 (NCTC13712_00873).
  Glycine => Ammonia. Glycine + Tetrahydrofolate + NAD+ <=> 5,10-Methylenetetrahydrofolate + Ammonia + CO2 + NADH + H+ (R01221, EC 1.4.1.27). Catalysed by glycine cleavage system P protein (glycine dehydrogenase) subunit 1: gcvPA (NCTC13712_01534); glycine cleavage system P protein (glycine dehydrogenase) subunit 2: gcvPB (NCTC13712_01533); dihydrolipoyl dehydrogenase: pdhD (NCTC13712_01042), NCTC13712_01517; glycine cleavage system T protein (aminomethyltransferase): gcvT (NCTC13712_01535); glycine cleavage system H protein: gcvH_2 (NCTC13712_00846).
  Acetyl-CoA + Oxaloacetate <=> Citrate. Citrate + CoA <=> Acetyl-CoA + H2O + Oxaloacetate (R00351, EC 2.3.3.5). Catalysed by 2-methylcitrate synthase: citZ (NCTC13712_01685).
  Citrate <=> cis-Aconitate. Citrate <=> cis-Aconitate + H2O (R01325, EC 4.2.1.3). Catalysed by aconitate hydratase A / 2-methylisocitrate dehydratase: acnA (NCTC13712_01342).
  cis-Aconitate <=> Isocitrate. Isocitrate <=> cis-Aconitate + H2O (R01900, EC 4.2.1.3). Catalysed by aconitate hydratase A / 2-methylisocitrate dehydratase: acnA.
  Formate <=> CO2. Formate + NAD+ <=> H+ + CO2 + NADH (R00519, EC 1.17.1.9). Catalysed by formate dehydrogenase: NCTC13712_00131; formate dehydrogenase major subunit: NCTC13712_02255.
  Glycolate <=> Glyoxylate. Glycolate + NAD+ <=> Glyoxylate + NADH + H+ (R00717, EC 1.1.1.26). Catalysed by glyoxylate reductase: ghrB_1.
  L-Glutamate => L-Glutamine. ATP + L-Glutamate + Ammonia <=> ADP + Orthophosphate + L-Glutamine (R00253, EC 6.3.1.2). Catalysed by glutamine synthetase: glnA (NCTC13712_01254).
  D-Glycerate => 2-Phospho-D-glycerate. D-Glycerate + ATP <=> 2-Phospho-D-glycerate + ADP (R08572, EC 2.7.1.165). Catalysed by glycerate 2-kinase: NCTC13712_00707, glxK (NCTC13712_02386).
  Acetate => Acetyl-CoA. ATP + Acetate + CoA <=> AMP + Diphosphate + Acetyl-CoA (R00235, EC 6.2.1.1). Catalysed by acetyl-CoA synthetase: acs (NCTC13712_01725), bclA (NCTC13712_02562).

The pathway described above: Glyoxylate and dicarboxylate metabolism - Staphylococcus schweitzeri
KEGG pathway ssh00630
Class: Metabolism > Carbohydrate metabolism

[Modules complete in this genome]
  Glycine cleavage system (M00621)
